One subsystem of Gut microbiome atlas model msp_0298, a genome-scale metabolic model of unclassified Christensenellaceae-Catabacteriaceae (metagenomic species pangenome msp_0298): 4 reactions.
The model file names no subsystems; reactions are grouped by the subsystem or pathway that their identifiers have in BiGG, VMH, KEGG or MetaCyc, so a group may be only a fragment of its pathway.

1. beta-D-Galactosyl-1,4-beta-D-glucosylceramide galactohydrolase, EC 3.2.1.23
   H2O + LacCer => beta D-Galactose + Glucocerebroside  (cytosol)

2. Sulfatide sulfohydrolase, EC 3.1.6.1, 3.1.6.8
   H2O + Sulfatide => Sulfate + H+ + Cerebroside  (cytosol)

3. beta-D-Galactosyl-1,4-beta-D-glucosylceramide galactohydrolase, EC 3.2.1.23
   H2O + LacCer => Galactose + Glucocerebroside  (cytosol)

4. Digalactosylceramide galactohydrolase, EC 3.2.1.22
   H2O + Digalactosylceramide => Galactose + Cerebroside  (cytosol)

Subsystem: Sphingolipid metabolism